Organism: Glycine max
Source: MapMan bin assignment (PLAZA 5.0)

Genes assigned to this bin (4):
- LOC100780703 (ubiquitin-like-specific protease ESD4)
- LOC100805645 (ubiquitin-like-specific protease ESD4)
- LOC100797013 (ubiquitin-like-specific protease ESD4)
- LOC100802161 (ubiquitin-like-specific protease ESD4)

MapMan bin: Protein homeostasis > ubiquitin-proteasome system > ubiquitin-fold protein deconjugation > SUMO deconjugation > protease (ELS)
Identifier: 19.2.3.2.1
Parent bin: Protein homeostasis > ubiquitin-proteasome system > ubiquitin-fold protein deconjugation > SUMO deconjugation
